Organism: Oryza brachyantha
Source: MapMan bin assignment (PLAZA 5.0)

Subgroup 1 (3):
- LOC102703552 (elongation factor 2-like)
- LOC102718781 (elongation factor 2-like)
- LOC102712435 (elongation factor 2)

Regulatory diphthamide-modification (7):
OB11G17230, OB02G43840, OB03G35370, LOC102713720, LOC102715509, LOC102699951, OB03G27240

MapMan bin: Protein biosynthesis > translation elongation > eEF2 mRNA-translocation factor activity
Identifier: 17.5.2
Parent bin: Protein biosynthesis > translation elongation
Child terms with annotated genes: Protein biosynthesis > translation elongation > eEF2 mRNA-translocation factor activity > mRNA-translocation factor (eEF2) (3); Protein biosynthesis > translation elongation > eEF2 mRNA-translocation factor activity > regulatory eEF2 diphthamide-modification (7)
